# Steroid hormone biosynthesis - Chiloscyllium plagiosum (whitespotted bambooshark)
KEGG pathway cpla00140
Organism: Chiloscyllium plagiosum (whitespotted bambooshark) (Eukaryotes > Animals > other Vertebrates > Cartilaginous fishes)
Derived from the reference map by orthology, which does not show that the pathway is active here.
Class: Metabolism > Lipid metabolism

Steroid hormones derived from cholesterol are a class of biologically active compounds in vertebrates. The cholesterol side-chain cleavage enzyme CYP11A1 catalyzes conversion of cholesterol, a C27 compound, to the first C21 steroid, pregnenolone, which is converted by a bifunctional enzyme complex to the gestagen hormone, progesterone. Pregnenolone and progesterone are the starting materials for the three groups of steroids: C21 steroids of glucocorticoids and mineralocorticoids, C19 steroids of androgens, and C18 steroids of estrogens. (i) Progesterone is converted by hydroxylations at carbons 21 and 11 to corticosterone, which is further modified by hydroxylation and oxydoreduction at carbon 18 to yield aldosterone, a mineralcorticoid. Cortisol, the main glucocorticoid, is formed from 17alpha-hydroxyprogesterone with 11-deoxycortisol as an intermediate. (ii) Male hormone testosterone is formed from pregnenolone by two pathways, delta5 pathway via dehydroepiandrosterone and delta4 pathway via androstenedione. The enzyme CYP17A1 is responsible for the 17,20 lyase and 17alpha-hydroxylase activities in respective pathways. (iii) Female hormones estrone and estradiol are formed from testosterone and 4-androstene-3,17-dione by oxidative removal of the C19 methyl group and subsequent aromatization of ring A. In addition to these three groups, recent studies show that there is another group, termed neurosteroids, synthesized in the brain rather than the peripheral endocrine gland.

Steroid hormone biosynthesis, cholesterol => pregnenolone => progesterone (module M00107, partly present)
(1) Cholesterol => 20alpha-Hydroxycholesterol. Cholesterol + Oxygen + 2 H+ + 2 Reduced adrenal ferredoxin <=> 20alpha-Hydroxycholesterol + H2O + 2 Oxidized adrenal ferredoxin (R01454, EC 1.14.15.6). Catalysed by cholesterol monooxygenase (side-chain-cleaving): 122542498.
(2) 20alpha-Hydroxycholesterol => 20alpha,22beta-Dihydroxycholesterol. 20alpha-Hydroxycholesterol + Oxygen + 2 Reduced adrenal ferredoxin + 2 H+ <=> 20alpha,22beta-Dihydroxycholesterol + H2O + 2 Oxidized adrenal ferredoxin (R04854, EC 1.14.15.6). Catalysed by cholesterol monooxygenase (side-chain-cleaving): 122542498.
(3) From the substrate of step 1: Cholesterol => 22(R)-Hydroxycholesterol. Cholesterol + Oxygen + 2 Reduced adrenal ferredoxin + 2 H+ <=> 22(R)-Hydroxycholesterol + H2O + 2 Oxidized adrenal ferredoxin (R02723, EC 1.14.15.6). Catalysed by cholesterol monooxygenase (side-chain-cleaving): 122542498.
(4) 22(R)-Hydroxycholesterol => 20alpha,22beta-Dihydroxycholesterol. 22(R)-Hydroxycholesterol + Oxygen + 2 Reduced adrenal ferredoxin + 2 H+ <=> 20alpha,22beta-Dihydroxycholesterol + H2O + 2 Oxidized adrenal ferredoxin (R04855, EC 1.14.15.6). Catalysed by cholesterol monooxygenase (side-chain-cleaving): 122542498.
(5) 20alpha,22beta-Dihydroxycholesterol => Pregnenolone. 20alpha,22beta-Dihydroxycholesterol + Oxygen + 2 Reduced adrenal ferredoxin + 2 H+ <=> 4-Methylpentanal + Pregnenolone + 2 H2O + 2 Oxidized adrenal ferredoxin (R03933, EC 1.14.15.6). Catalysed by cholesterol monooxygenase (side-chain-cleaving): 122542498.
(6) Pregnenolone <=> Progesterone. Reaction R02216. No gene is listed for this step.

C19/C18-Steroid hormone biosynthesis, pregnenolone => androstenedione => estrone (module M00110, partly present)
(1) Pregnenolone => 17alpha-Hydroxypregnenolone. Pregnenolone + [Reduced NADPH---hemoprotein reductase] + Oxygen <=> 17alpha-Hydroxypregnenolone + [Oxidized NADPH---hemoprotein reductase] + H2O (R03783, EC 1.14.14.19). Catalysed by steroid 17alpha-monooxygenase / 17alpha-hydroxyprogesterone deacetylase: cyp17a1 (122561334).
(2) 17alpha-Hydroxypregnenolone => Dehydroepiandrosterone. 17alpha-Hydroxypregnenolone + [Reduced NADPH---hemoprotein reductase] + Oxygen <=> Dehydroepiandrosterone + Acetate + [Oxidized NADPH---hemoprotein reductase] + H2O (R08517, EC 1.14.14.32). Catalysed by steroid 17alpha-monooxygenase / 17alpha-hydroxyprogesterone deacetylase: cyp17a1.
(3) Dehydroepiandrosterone => Androstenedione. Reaction R01837. No gene is listed for this step.
(4) Androstenedione => 19-Hydroxyandrost-4-ene-3,17-dione. Androstenedione + [Reduced NADPH---hemoprotein reductase] + Oxygen <=> 19-Hydroxyandrost-4-ene-3,17-dione + [Oxidized NADPH---hemoprotein reductase] + H2O (R01840, EC 1.14.14.14). Catalysed by aromatase: cyp19a1a (122540976).
(5) 19-Hydroxyandrost-4-ene-3,17-dione => 19-Oxoandrost-4-ene-3,17-dione. 19-Hydroxyandrost-4-ene-3,17-dione + [Reduced NADPH---hemoprotein reductase] + Oxygen <=> 19-Oxoandrost-4-ene-3,17-dione + [Oxidized NADPH---hemoprotein reductase] + 2 H2O (R04759, EC 1.14.14.14). Catalysed by aromatase: cyp19a1a.
(6) 19-Oxoandrost-4-ene-3,17-dione => Estrone. 19-Oxoandrost-4-ene-3,17-dione + Oxygen + [Reduced NADPH---hemoprotein reductase] <=> Estrone + Formate + [Oxidized NADPH---hemoprotein reductase] + H2O (R02351, EC 1.14.14.14). Catalysed by aromatase: cyp19a1a.

C19-Steroid hormone biosynthesis (androgen backdoor pathway), pregnenolone => androsterone => dihydrotestosterone (module M00977, partly present)
(1) Pregnenolone => 17alpha-Hydroxypregnenolone. Reaction R03783 (cyp17a1), as in step 1 of module M00110.
(2) 17alpha-Hydroxypregnenolone <=> 17alpha-Hydroxyprogesterone. Reaction R03327. No gene is listed for this step.
(3) 17alpha-Hydroxyprogesterone => 5alpha-Pregnan-17alpha-ol-3,20-dione. 5alpha-Pregnan-17alpha-ol-3,20-dione + NADP+ <=> 17alpha-Hydroxyprogesterone + NADPH + H+ (R13215, EC 1.3.1.22). Catalysed by 3-oxo-5-alpha-steroid 4-dehydrogenase 1: srd5a1 (122549723).
(4) 5alpha-Pregnan-17alpha-ol-3,20-dione => 5alpha-Pregnane-3alpha,17alpha-diol-20-one. Reaction R13216 or R13217. No gene is listed for this step.
(5) 5alpha-Pregnane-3alpha,17alpha-diol-20-one => Androsterone. 5alpha-Pregnane-3alpha,17alpha-diol-20-one + [Reduced NADPH---hemoprotein reductase] + Oxygen <=> Androsterone + Acetate + [Oxidized NADPH---hemoprotein reductase] + H2O (R13218, EC 1.14.14.32). Catalysed by steroid 17alpha-monooxygenase / 17alpha-hydroxyprogesterone deacetylase: cyp17a1.
(6) Androsterone => Androstan-3alpha,17beta-diol. Androstan-3alpha,17beta-diol + NAD+ <=> Androsterone + NADH + H+ (R13039, EC 1.1.1.51). Catalysed by aldo-keto reductase family 1 member C3: 122559456. Alternatively: Androsterone + NADPH + H+ <=> Androstan-3alpha,17beta-diol + NADP+ (R13219, EC 1.1.1.51, 1.1.1.64). Catalysed by aldo-keto reductase family 1 member C3: 122559456; testosterone 17beta-dehydrogenase (NADP+): hsd17b3 (122561611).
(7) Androstan-3alpha,17beta-diol => Dihydrotestosterone. Reaction R04330 or R08963. No gene is listed for this step.

C19-Steroid hormone biosynthesis, pregnenolone => testosterone => dihydrotestosterone (module M00976, partly present)
(1) Pregnenolone => 17alpha-Hydroxypregnenolone. Reaction R03783 (cyp17a1), as in step 1 of module M00110.
(2) 17alpha-Hydroxypregnenolone => Dehydroepiandrosterone. Reaction R08517 (cyp17a1), as in step 2 of module M00110.
(3) Dehydroepiandrosterone => Androstenedione. Reaction R01837. No gene is listed for this step.
(4) Androstenedione <=> Testosterone. Testosterone + NAD+ <=> Androstenedione + NADH + H+ (R01836, EC 1.1.1.239, 1.1.1.51). Catalysed by aldo-keto reductase family 1 member C3: 122559456; 17beta-estradiol 17-dehydrogenase / 3alpha(17beta)-hydroxysteroid dehydrogenase (NAD+): hsd17b2 (122558269). Alternatively: Testosterone + NADP+ <=> Androstenedione + NADPH + H+ (R01838, EC 1.1.1.51, 1.1.1.64). Catalysed by aldo-keto reductase family 1 member C3: 122559456; testosterone 17beta-dehydrogenase (NADP+): hsd17b3.
(5) Testosterone => Dihydrotestosterone. Dihydrotestosterone + NADP+ <=> Testosterone + NADPH + H+ (R02497, EC 1.3.1.22). Catalysed by 3-oxo-5-alpha-steroid 4-dehydrogenase 1: srd5a1; 3-oxo-5-alpha-steroid 4-dehydrogenase 2: 122552653; 3-oxo-5-alpha-steroid 4-dehydrogenase 3 / polyprenol reductase: srd5a3 (122550125).

C21-Steroid hormone biosynthesis, progesterone => cortisol/cortisone (module M00109, partly present)
(1) Progesterone => 17alpha-Hydroxyprogesterone. Progesterone + [Reduced NADPH---hemoprotein reductase] + Oxygen <=> 17alpha-Hydroxyprogesterone + [Oxidized NADPH---hemoprotein reductase] + H2O (R02211, EC 1.14.14.19). Catalysed by steroid 17alpha-monooxygenase / 17alpha-hydroxyprogesterone deacetylase: cyp17a1.
(2) 17alpha-Hydroxyprogesterone => 11-Deoxycortisol. 17alpha-Hydroxyprogesterone + [Reduced NADPH---hemoprotein reductase] + Oxygen <=> 11-Deoxycortisol + [Oxidized NADPH---hemoprotein reductase] + H2O (R03326, EC 1.14.14.16). Catalysed by steroid 21-monooxygenase: cyp21a2 (122541551).
(3) 11-Deoxycortisol => Cortisol. Reaction R02843. No gene is listed for this step.
(4) Cortisol => Cortisone. Cortisol + NAD+ <=> Cortisone + NADH + H+ (R02834, EC 1.1.1.-). Catalysed by corticosteroid 11-beta-dehydrogenase isozyme 2: 122558478, hsd11b2 (122558479). Alternatively: Cortisol + NADP+ <=> Cortisone + NADPH + H+ (R02836, EC 1.1.1.146). Catalysed by corticosteroid 11-beta-dehydrogenase isozyme 1: hsd11b1la (122565412).

Further reactions
* Progesterone => 11-Deoxycorticosterone. Progesterone + [Reduced NADPH---hemoprotein reductase] + Oxygen <=> 11-Deoxycorticosterone + [Oxidized NADPH---hemoprotein reductase] + H2O (R02213, EC 1.14.14.16). Catalysed by steroid 21-monooxygenase: cyp21a2.
* Pregnenolone => 21-Hydroxypregnenolone. Pregnenolone + [Reduced NADPH---hemoprotein reductase] + Oxygen <=> 21-Hydroxypregnenolone + [Oxidized NADPH---hemoprotein reductase] + H2O (R03784, EC 1.14.14.16). Catalysed by steroid 21-monooxygenase: cyp21a2.
* 11-Deoxycorticosterone => 5alpha-Dihydrodeoxycorticosterone. 11-Deoxycorticosterone + NADPH + H+ <=> 5alpha-Dihydrodeoxycorticosterone + NADP+ (R08954, EC 1.3.1.22). Catalysed by 3-oxo-5-alpha-steroid 4-dehydrogenase 1: srd5a1; 3-oxo-5-alpha-steroid 4-dehydrogenase 2: 122552653; 3-oxo-5-alpha-steroid 4-dehydrogenase 3 / polyprenol reductase: srd5a3.
* 5alpha-Dihydrodeoxycorticosterone => Allotetrahydrodeoxycorticosterone. 5alpha-Dihydrodeoxycorticosterone + NADPH + H+ <=> Allotetrahydrodeoxycorticosterone + NADP+ (R08955, EC 1.1.1.213). Catalysed by aldo-keto reductase family 1 member C3: 122559456.
* Pregnenolone => 3beta-Hydroxypregn-5-en-20-one sulfate. Pregnenolone + Sulfate <=> 3beta-Hydroxypregn-5-en-20-one sulfate + H2O (R08942, EC 3.1.6.2). Catalysed by steryl-sulfatase: sts (122550928).
* Pregnenolone => 7alpha-Hydroxypregnenolone. Pregnenolone + NADPH + H+ + Oxygen <=> 7alpha-Hydroxypregnenolone + NADP+ + H2O (R08943, EC 1.14.14.29). Catalysed by 25/26-hydroxycholesterol 7alpha-hydroxylase: cyp7b1 (122549448).
* Pregnenolone => 3beta-Hydroxypregn-5-en-20-one sulfate. Pregnenolone + 3'-Phosphoadenylyl sulfate <=> 3beta-Hydroxypregn-5-en-20-one sulfate + Adenosine 3',5'-bisphosphate (R08978, EC 2.8.2.2). Catalysed by alcohol sulfotransferase: 122562308.
* 17alpha-Hydroxypregnenolone => 17alpha,21-Dihydroxypregnenolone. 17alpha-Hydroxypregnenolone + [Reduced NADPH---hemoprotein reductase] + Oxygen <=> 17alpha,21-Dihydroxypregnenolone + [Oxidized NADPH---hemoprotein reductase] + H2O (R04675, EC 1.14.14.16). Catalysed by steroid 21-monooxygenase: cyp21a2.
* Cortisol => Dihydrocortisol. Dihydrocortisol + NADP+ <=> Cortisol + NADPH + H+ (R02841, EC 1.3.1.3). Catalysed by 3-oxo-5-beta-steroid 4-dehydrogenase: 122559455.
* 11beta-Hydroxyandrost-4-ene-3,17-dione => Adrenosterone. 11beta-Hydroxyandrost-4-ene-3,17-dione + NADP+ <=> Adrenosterone + NADPH + H+ (R04758, EC 1.1.1.146). Catalysed by corticosteroid 11-beta-dehydrogenase isozyme 1: hsd11b1la.
* 11beta-Hydroxyandrost-4-ene-3,17-dione => 11beta,17beta-Dihydroxy-4-androsten-3-one. 11beta,17beta-Dihydroxy-4-androsten-3-one + NAD+ <=> 11beta-Hydroxyandrost-4-ene-3,17-dione + NADH + H+ (R08945, EC 1.1.1.62). Catalysed by 17beta-estradiol 17-dehydrogenase / very-long-chain 3-oxoacyl-CoA reductase: hsd20b2 (122548259), hsd17b12a (122557664); 17beta-estradiol 17-dehydrogenase / 3alpha(17beta)-hydroxysteroid dehydrogenase (NAD+): hsd17b2; 17beta-estradiol 17-dehydrogenase / 3beta-hydroxysteroid 3-dehydrogenase: hsd17b7 (122554583).
* 11beta-Hydroxyandrost-4-ene-3,17-dione => 11beta,17beta-Dihydroxy-4-androsten-3-one. 11beta,17beta-Dihydroxy-4-androsten-3-one + NADP+ <=> 11beta-Hydroxyandrost-4-ene-3,17-dione + NADPH + H+ (R08980, EC 1.1.1.62). Catalysed by 17beta-estradiol 17-dehydrogenase / very-long-chain 3-oxoacyl-CoA reductase: hsd20b2, hsd17b12a; 17beta-estradiol 17-dehydrogenase / 3alpha(17beta)-hydroxysteroid dehydrogenase (NAD+): hsd17b2; 17beta-estradiol 17-dehydrogenase / 3beta-hydroxysteroid 3-dehydrogenase: hsd17b7.
* 21-Deoxycortisol => Cortisol. 21-Deoxycortisol + [Reduced NADPH---hemoprotein reductase] + Oxygen <=> Cortisol + [Oxidized NADPH---hemoprotein reductase] + H2O (R02838, EC 1.14.14.16). Catalysed by steroid 21-monooxygenase: cyp21a2.
* 21-Deoxycortisol => 11beta-Hydroxyandrost-4-ene-3,17-dione. 21-Deoxycortisol + [Reduced NADPH---hemoprotein reductase] + Oxygen <=> 11beta-Hydroxyandrost-4-ene-3,17-dione + Acetate + [Oxidized NADPH---hemoprotein reductase] + H2O (R13460, EC 1.14.14.32). Catalysed by steroid 17alpha-monooxygenase / 17alpha-hydroxyprogesterone deacetylase: cyp17a1.
* 17alpha-Hydroxyprogesterone => Androstenedione. 17alpha-Hydroxyprogesterone + [Reduced NADPH---hemoprotein reductase] + Oxygen <=> Androstenedione + Acetate + [Oxidized NADPH---hemoprotein reductase] + H2O (R08518, EC 1.14.14.32). Catalysed by steroid 17alpha-monooxygenase / 17alpha-hydroxyprogesterone deacetylase: cyp17a1.
* Androstenedione => 5beta-Androstane-3,17-dione. 5beta-Androstane-3,17-dione + NADP+ <=> H+ + NADPH + Androstenedione (R01835, EC 1.3.1.3). Catalysed by 3-oxo-5-beta-steroid 4-dehydrogenase: 122559455.
* Etiocholanolone => Etiocholan-3alpha-ol-17-one 3-glucuronide. Etiocholanolone + UDP-glucuronate <=> Etiocholan-3alpha-ol-17-one 3-glucuronide + UDP (R04352, EC 2.4.1.17). Catalysed by glucuronosyltransferase: 122556861, 122540942, 122540943, 122540944, 122540945, 122540946, 122540948, 122551392, 122551393, ugt2a5 (122565115), 122542355.
* Androstenedione => 5alpha-Androstane-3,17-dione. 5alpha-Androstane-3,17-dione + NADP+ <=> Androstenedione + NADPH + H+ (R10242, EC 1.3.1.22). Catalysed by 3-oxo-5-alpha-steroid 4-dehydrogenase 1: srd5a1; 3-oxo-5-alpha-steroid 4-dehydrogenase 2: 122552653; 3-oxo-5-alpha-steroid 4-dehydrogenase 3 / polyprenol reductase: srd5a3.
* Androsterone => Androsterone glucuronide. Androsterone + UDP-glucuronate <=> Androsterone glucuronide + UDP (R02478, EC 2.4.1.17). Catalysed by glucuronosyltransferase: 122556861, 122540942, 122540943, 122540944, 122540945, 122540946, 122540948, 122551392, 122551393, ugt2a5, 122542355.
* 5alpha-Androstane-3,17-dione => Dihydrotestosterone. 5alpha-Androstane-3,17-dione + NADPH + H+ <=> Dihydrotestosterone + NADP+ (R13220, EC 1.1.1.51, 1.1.1.64). Catalysed by aldo-keto reductase family 1 member C3: 122559456; testosterone 17beta-dehydrogenase (NADP+): hsd17b3.
* 5alpha-Androstane-3,17-dione => Dihydrotestosterone. 5alpha-Androstane-3,17-dione + NADH + H+ <=> Dihydrotestosterone + NAD+ (R13221, EC 1.1.1.51). Catalysed by aldo-keto reductase family 1 member C3: 122559456.
* Cholesterol => Cholesterol sulfate. Cholesterol + Sulfate <=> Cholesterol sulfate + H2O (R08941, EC 3.1.6.2). Catalysed by steryl-sulfatase: sts.
* Cholesterol => Cholesterol sulfate. Cholesterol + 3'-Phosphoadenylyl sulfate <=> Cholesterol sulfate + Adenosine 3',5'-bisphosphate (R08977, EC 2.8.2.2). Catalysed by alcohol sulfotransferase: 122562308.
* 20alpha-Hydroxycholesterol => 17alpha,20alpha-Dihydroxycholesterol. 20alpha-Hydroxycholesterol + [Reduced NADPH---hemoprotein reductase] + Oxygen <=> 17alpha,20alpha-Dihydroxycholesterol + [Oxidized NADPH---hemoprotein reductase] + H2O (R04853, EC 1.14.14.19). Catalysed by steroid 17alpha-monooxygenase / 17alpha-hydroxyprogesterone deacetylase: cyp17a1.
* 17alpha,20alpha-Dihydroxycholesterol => 4-Methylpentanal + 17alpha-Hydroxypregnenolone. 17alpha,20alpha-Dihydroxycholesterol + 2 Oxygen + 4 H+ + 4 Reduced adrenal ferredoxin <=> 17alpha-Hydroxypregnenolone + 4-Methylpentanal + 3 H2O + 4 Oxidized adrenal ferredoxin (R04676, EC 1.14.15.6). Catalysed by cholesterol monooxygenase (side-chain-cleaving): 122542498.
* Progesterone => 5alpha-Pregnane-3,20-dione. 5alpha-Pregnane-3,20-dione + NADP+ <=> Progesterone + NADPH + H+ (R02208, EC 1.3.1.22). Catalysed by 3-oxo-5-alpha-steroid 4-dehydrogenase 1: srd5a1; 3-oxo-5-alpha-steroid 4-dehydrogenase 2: 122552653; 3-oxo-5-alpha-steroid 4-dehydrogenase 3 / polyprenol reductase: srd5a3.
* 5alpha-Pregnane-3,20-dione => Allopregnanolone. 5alpha-Pregnane-3,20-dione + NADPH + H+ <=> Allopregnanolone + NADP+ (R08957, EC 1.1.1.213). Catalysed by aldo-keto reductase family 1 member C3: 122559456.
* Allopregnanolone => 5alpha-Pregnane-3alpha,17alpha-diol-20-one. Allopregnanolone + [Reduced NADPH---hemoprotein reductase] + Oxygen <=> 5alpha-Pregnane-3alpha,17alpha-diol-20-one + [Oxidized NADPH---hemoprotein reductase] + H2O (R13213, EC 1.14.14.19). Catalysed by steroid 17alpha-monooxygenase / 17alpha-hydroxyprogesterone deacetylase: cyp17a1.
* 5alpha-Pregnan-20alpha-ol-3-one => 5alpha-Pregnane-3alpha,20alpha-diol. 5alpha-Pregnan-20alpha-ol-3-one + NADPH + H+ <=> 5alpha-Pregnane-3alpha,20alpha-diol + NADP+ (R08960, EC 1.1.1.213). Catalysed by aldo-keto reductase family 1 member C3: 122559456.
* 5alpha-Pregnane-3,20-dione => 5alpha-Pregnan-17alpha-ol-3,20-dione. 5alpha-Pregnane-3,20-dione + [Reduced NADPH---hemoprotein reductase] + Oxygen <=> 5alpha-Pregnan-17alpha-ol-3,20-dione + [Oxidized NADPH---hemoprotein reductase] + H2O (R13212, EC 1.14.14.19). Catalysed by steroid 17alpha-monooxygenase / 17alpha-hydroxyprogesterone deacetylase: cyp17a1.
* Progesterone <=> 5beta-Pregnane-3,20-dione. 5beta-Pregnane-3,20-dione + Acceptor <=> Progesterone + Reduced acceptor (R02215, EC 1.3.99.6). Catalysed by 3-oxo-5-beta-steroid 4-dehydrogenase: 122559455.
* 11beta-Hydroxyprogesterone => Corticosterone. 11beta-Hydroxyprogesterone + [Reduced NADPH---hemoprotein reductase] + Oxygen <=> Corticosterone + [Oxidized NADPH---hemoprotein reductase] + H2O (R03849, EC 1.14.14.16). Catalysed by steroid 21-monooxygenase: cyp21a2.
* Corticosterone => 11-Dehydrocorticosterone. Corticosterone + NAD+ <=> 11-Dehydrocorticosterone + NADH + H+ (R03847, EC 1.1.1.-). Catalysed by corticosteroid 11-beta-dehydrogenase isozyme 2: 122558478, hsd11b2.
* Corticosterone => 11-Dehydrocorticosterone. Corticosterone + NADP+ <=> 11-Dehydrocorticosterone + NADPH + H+ (R03848, EC 1.1.1.146). Catalysed by corticosteroid 11-beta-dehydrogenase isozyme 1: hsd11b1la.
* 11beta-Hydroxyprogesterone => 21-Deoxycortisol. 21-Deoxycortisol + [Oxidized NADPH---hemoprotein reductase] + H2O <=> 11beta-Hydroxyprogesterone + [Reduced NADPH---hemoprotein reductase] + Oxygen (R04852, EC 1.14.14.19). Catalysed by steroid 17alpha-monooxygenase / 17alpha-hydroxyprogesterone deacetylase: cyp17a1.
* Progesterone => 5beta-Pregnane-3,20-dione. Progesterone + NADPH + H+ <=> 5beta-Pregnane-3,20-dione + NADP+ (R02219, EC 1.3.1.3). Catalysed by 3-oxo-5-beta-steroid 4-dehydrogenase: 122559455.
* Dehydroepiandrosterone => Dehydroepiandrosterone sulfate. 3'-Phosphoadenylyl sulfate + Dehydroepiandrosterone <=> Adenosine 3',5'-bisphosphate + Dehydroepiandrosterone sulfate (R03405, EC 2.8.2.2). Catalysed by alcohol sulfotransferase: 122562308.
* Dehydroepiandrosterone sulfate => Dehydroepiandrosterone. Dehydroepiandrosterone sulfate + H2O <=> Dehydroepiandrosterone + Sulfate (R03404, EC 3.1.6.2). Catalysed by steryl-sulfatase: sts.
* Dehydroepiandrosterone => Androstenediol. Androstenediol + NAD+ <=> Dehydroepiandrosterone + NADH + H+ (R03406, EC 1.1.1.51). Catalysed by aldo-keto reductase family 1 member C3: 122559456.
* Testosterone => 5beta-Dihydrotestosterone. 5beta-Dihydrotestosterone + NADP+ <=> Testosterone + NADPH + H+ (R02498, EC 1.3.1.3). Catalysed by 3-oxo-5-beta-steroid 4-dehydrogenase: 122559455.
* Testosterone => 19-Hydroxytestosterone. Testosterone + [Reduced NADPH---hemoprotein reductase] + Oxygen <=> 19-Hydroxytestosterone + [Oxidized NADPH---hemoprotein reductase] + H2O (R02501, EC 1.14.14.14). Catalysed by aromatase: cyp19a1a.
* 19-Hydroxytestosterone => 19-Oxotestosterone. 19-Hydroxytestosterone + [Reduced NADPH---hemoprotein reductase] + Oxygen <=> 19-Oxotestosterone + [Oxidized NADPH---hemoprotein reductase] + 2 H2O (R04761, EC 1.14.14.14). Catalysed by aromatase: cyp19a1a.
* 19-Oxotestosterone => Estradiol-17beta. 19-Oxotestosterone + Oxygen + [Reduced NADPH---hemoprotein reductase] <=> Estradiol-17beta + Formate + [Oxidized NADPH---hemoprotein reductase] + H2O (R03087, EC 1.14.14.14). Catalysed by aromatase: cyp19a1a.
* Estradiol-17beta <=> Estrone. Estradiol-17beta + NAD+ <=> Estrone + NADH + H+ (R02352, EC 1.1.1.51, 1.1.1.62). Catalysed by aldo-keto reductase family 1 member C3: 122559456; 17beta-estradiol 17-dehydrogenase / very-long-chain 3-oxoacyl-CoA reductase: hsd20b2, hsd17b12a; 17beta-estradiol 17-dehydrogenase / 3alpha(17beta)-hydroxysteroid dehydrogenase (NAD+): hsd17b2; 17beta-estradiol 17-dehydrogenase / 3beta-hydroxysteroid 3-dehydrogenase: hsd17b7.
* 2-Hydroxyestrone => 2-Methoxyestrone. 2-Hydroxyestrone + S-Adenosyl-L-methionine <=> 2-Methoxyestrone + S-Adenosyl-L-homocysteine (R04762, EC 2.1.1.6). Catalysed by catechol O-methyltransferase: 122562524, 122556882, tomt (122551085).
* 2-Methoxyestrone => 2-Methoxyestrone 3-glucuronide. 2-Methoxyestrone + UDP-glucuronate <=> 2-Methoxyestrone 3-glucuronide + UDP (R04353, EC 2.4.1.17). Catalysed by glucuronosyltransferase: 122556861, 122540942, 122540943, 122540944, 122540945, 122540946, 122540948, 122551392, 122551393, ugt2a5, 122542355.
* Estrone => 16alpha-Hydroxyestrone. Estrone + H+ + Oxygen + NADPH <=> 16alpha-Hydroxyestrone + NADP+ + H2O (R02356, EC 1.14.14.1). Catalysed by cytochrome P450 family 3 subfamily A: 122560449, 122560798, 122560799, 122541976.
* Estrone => Estrone glucuronide. Estrone + UDP-glucuronate <=> Estrone glucuronide + UDP (R02358, EC 2.4.1.17). Catalysed by glucuronosyltransferase: 122556861, 122540942, 122540943, 122540944, 122540945, 122540946, 122540948, 122551392, 122551393, ugt2a5, 122542355.
* Estradiol-17beta <=> Estrone. Estradiol-17beta + NADP+ <=> Estrone + NADPH + H+ (R02353, EC 1.1.1.51, 1.1.1.62). Catalysed by aldo-keto reductase family 1 member C3: 122559456; 17beta-estradiol 17-dehydrogenase / very-long-chain 3-oxoacyl-CoA reductase: hsd20b2, hsd17b12a; 17beta-estradiol 17-dehydrogenase / 3alpha(17beta)-hydroxysteroid dehydrogenase (NAD+): hsd17b2; 17beta-estradiol 17-dehydrogenase / 3beta-hydroxysteroid 3-dehydrogenase: hsd17b7.
* Estradiol-17beta => 2-Hydroxyestradiol. Estradiol-17beta + H+ + Oxygen + NADH <=> 2-Hydroxyestradiol + NAD+ + H2O (R03088, EC 1.14.14.1). Catalysed by cytochrome P450 family 1 subfamily B1: cyp1b1 (122548483).
* 2-Hydroxyestradiol => 2-Methoxy-17beta-estradiol. 2-Hydroxyestradiol + S-Adenosyl-L-methionine <=> 2-Methoxy-17beta-estradiol + S-Adenosyl-L-homocysteine (R04764, EC 2.1.1.6). Catalysed by catechol O-methyltransferase: 122562524, 122556882, tomt.
* 2-Methoxy-17beta-estradiol => 2-Methoxy-estradiol-17beta 3-glucuronide. 2-Methoxy-17beta-estradiol + UDP-glucuronate <=> 2-Methoxy-estradiol-17beta 3-glucuronide + UDP (R04354, EC 2.4.1.17). Catalysed by glucuronosyltransferase: 122556861, 122540942, 122540943, 122540944, 122540945, 122540946, 122540948, 122551392, 122551393, ugt2a5, 122542355.
* Estriol <=> 16alpha-Hydroxyestrone. Estriol + NAD+ <=> 16alpha-Hydroxyestrone + NADH + H+ (R04681, EC 1.1.1.62). Catalysed by 17beta-estradiol 17-dehydrogenase / very-long-chain 3-oxoacyl-CoA reductase: hsd20b2, hsd17b12a; 17beta-estradiol 17-dehydrogenase / 3alpha(17beta)-hydroxysteroid dehydrogenase (NAD+): hsd17b2; 17beta-estradiol 17-dehydrogenase / 3beta-hydroxysteroid 3-dehydrogenase: hsd17b7.
* Estriol <=> 16alpha-Hydroxyestrone. Estriol + NADP+ <=> 16alpha-Hydroxyestrone + NADPH + H+ (R04682, EC 1.1.1.62). Catalysed by 17beta-estradiol 17-dehydrogenase / very-long-chain 3-oxoacyl-CoA reductase: hsd20b2, hsd17b12a; 17beta-estradiol 17-dehydrogenase / 3alpha(17beta)-hydroxysteroid dehydrogenase (NAD+): hsd17b2; 17beta-estradiol 17-dehydrogenase / 3beta-hydroxysteroid 3-dehydrogenase: hsd17b7.
* Estriol => 16-Glucuronide-estriol. UDP-glucuronate + Estriol <=> UDP + 16-Glucuronide-estriol (R04683, EC 2.4.1.17). Catalysed by glucuronosyltransferase: 122556861, 122540942, 122540943, 122540944, 122540945, 122540946, 122540948, 122551392, 122551393, ugt2a5, 122542355.
* Estradiol-17beta => 2-Hydroxyestradiol. Estradiol-17beta + H+ + Oxygen + NADPH <=> 2-Hydroxyestradiol + NADP+ + H2O (R03090, EC 1.14.14.1). Catalysed by cytochrome P450 family 1 subfamily B1: cyp1b1.
* Estradiol-17beta => Estradiol-17beta 3-glucuronide. Estradiol-17beta + UDP-glucuronate <=> Estradiol-17beta 3-glucuronide + UDP (R03091, EC 2.4.1.17). Catalysed by glucuronosyltransferase: 122556861, 122540942, 122540943, 122540944, 122540945, 122540946, 122540948, 122551392, 122551393, ugt2a5, 122542355.
* Testosterone => Testosterone glucuronide. Testosterone + UDP-glucuronate <=> Testosterone glucuronide + UDP (R02502, EC 2.4.1.17). Catalysed by glucuronosyltransferase: 122556861, 122540942, 122540943, 122540944, 122540945, 122540946, 122540948, 122551392, 122551393, ugt2a5, 122542355.
* Dehydroepiandrosterone => Androstenediol. Androstenediol + NADP+ <=> Dehydroepiandrosterone + NADPH + H+ (R03407, EC 1.1.1.51). Catalysed by aldo-keto reductase family 1 member C3: 122559456.
* Dehydroepiandrosterone <=> 16alpha-Hydroxydehydroepiandrosterone. Dehydroepiandrosterone + H+ + Oxygen + NADPH <=> 16alpha-Hydroxydehydroepiandrosterone + NADP+ + H2O (R03408, EC 1.14.14.1). Catalysed by cytochrome P450 family 2 subfamily C: 122542870; cytochrome P450 family 2 subfamily D: 122564142, 122564144; cytochrome P450 family 3 subfamily A: 122560449, 122560798, 122560799, 122541976.
* Dehydroepiandrosterone => 7alpha-Hydroxydehydroepiandrosterone. Dehydroepiandrosterone + Oxygen + [Reduced NADPH---hemoprotein reductase] <=> 7alpha-Hydroxydehydroepiandrosterone + [Oxidized NADPH---hemoprotein reductase] + H2O (R08961, EC 1.14.14.23). Catalysed by cholesterol 7alpha-monooxygenase: 122549464.
* Aldosterone => 11beta,21-Dihydroxy-3,20-oxo-5beta-pregnan-18-al. 11beta,21-Dihydroxy-3,20-oxo-5beta-pregnan-18-al + NADP+ <=> Aldosterone + NADPH + H+ (R03713, EC 1.3.1.3). Catalysed by 3-oxo-5-beta-steroid 4-dehydrogenase: 122559455.
* Cortisone => 17alpha,21-Dihydroxy-5beta-pregnane-3,11,20-trione. 17alpha,21-Dihydroxy-5beta-pregnane-3,11,20-trione + NADP+ <=> Cortisone + NADPH + H+ (R02893, EC 1.3.1.3). Catalysed by 3-oxo-5-beta-steroid 4-dehydrogenase: 122559455.
* Tetrahydrocorticosterone => 3alpha,21-Dihydroxy-5beta-pregnane-11,20-dione. Tetrahydrocorticosterone + NADP+ <=> 3alpha,21-Dihydroxy-5beta-pregnane-11,20-dione + NADPH + H+ (R04840, EC 1.1.1.146). Catalysed by corticosteroid 11-beta-dehydrogenase isozyme 1: hsd11b1la.

Other genes on the map
* dhrs11a (122564066): dehydrogenase/reductase SDR family member 11a isoform X1 [K22970; EC 1.1.1.62, 1.1.1.270]

Compounds on the reference map, across all species
Cholesterol; Androstenedione; Progesterone; Estrone; Androsterone; Testosterone; 5alpha-Androstane-3,17-dione; Cortisol; Cortisone; Estradiol-17beta; 18-Hydroxycorticosterone; 17alpha-Hydroxyprogesterone; Dehydroepiandrosterone; Aldosterone; Pregnenolone; Corticosterone; 4-Methylpentanal; Estradiol-17alpha; Estrone 3-sulfate; 11-Deoxycorticosterone; 5alpha-Pregnane-3,20-dione; 11alpha-Hydroxyprogesterone; 5beta-Androstane-3,17-dione; Androstan-3alpha,17beta-diol; Dihydrotestosterone; 6beta-Hydroxy-17beta-estradiol; 20alpha-Hydroxy-4-pregnen-3-one; Androstenediol; Etiocholanolone; 17alpha,20alpha-Dihydroxypregn-4-en-3-one; Dehydroepiandrosterone sulfate; Testololactone; 17alpha-Hydroxypregnenolone; 16alpha-Hydroxydehydroepiandrosterone; 16alpha-Hydroxyandrost-4-ene-3,17-dione; Estriol; 11beta-Hydroxyandrost-4-ene-3,17-dione; Adrenosterone; 19-Hydroxyandrost-4-ene-3,17-dione; 7alpha-Hydroxytestosterone; 5beta-Dihydrotestosterone; 19-Hydroxytestosterone; 19-Oxotestosterone; 7alpha-Hydroxyandrost-4-ene-3,17-dione; 19-Oxoandrost-4-ene-3,17-dione; 2-Hydroxyestrone; 2-Methoxyestrone; 16alpha-Hydroxyestrone; 2-Hydroxyestradiol; 2-Methoxy-17beta-estradiol; 17alpha,21-Dihydroxy-5beta-pregnane-3,11,20-trione; Tetrahydrocortisone; Dihydrocortisol; Urocortisol; 11beta,21-Dihydroxy-3,20-oxo-5beta-pregnan-18-al; 3alpha,11beta,21-Trihydroxy-20-oxo-5beta-pregnan-18-al; 11beta,21-Dihydroxy-5beta-pregnane-3,20-dione; Tetrahydrocorticosterone; 21-Hydroxy-5beta-pregnane-3,11,20-trione; 3alpha,21-Dihydroxy-5beta-pregnane-11,20-dione; 5beta-Pregnane-3,20-dione; Pregnanolone; Cortolone; Cortol; 3alpha,20alpha,21-Trihydroxy-5beta-pregnan-11-one; Pregnanediol; 21-Hydroxypregnenolone; 17alpha,21-Dihydroxypregnenolone; 11-Deoxycortisol; 11beta,17alpha,21-Trihydroxypregnenolone; 11-Dehydrocorticosterone; 21-Deoxycortisol; 11beta-Hydroxyprogesterone; 17alpha,20alpha-Dihydroxycholesterol; 20alpha-Hydroxycholesterol; 20alpha,22beta-Dihydroxycholesterol; 22(R)-Hydroxycholesterol; Estradiol-17beta 3-glucuronide; 16-Glucuronide-estriol; Estradiol-17beta 3-sulfate; 2-Methoxyestrone 3-sulfate; 2-Methoxyestradiol-17beta 3-sulfate; 2-Methoxy-estradiol-17beta 3-glucuronide; 2-Methoxyestrone 3-glucuronide; Estrone glucuronide; Testosterone glucuronide; Androsterone glucuronide; Etiocholan-3alpha-ol-17-one 3-glucuronide; Allopregnanolone; Allotetrahydrodeoxycorticosterone; 7alpha-Hydroxypregnenolone; Aldosterone hemiacetal; 5alpha-Dihydrodeoxycorticosterone; 5alpha-Pregnan-20alpha-ol-3-one; 5alpha-Pregnane-3alpha,20alpha-diol; Cholesterol sulfate; 3beta-Hydroxypregn-5-en-20-one sulfate; 7alpha-Hydroxydehydroepiandrosterone; 11beta,17beta-Dihydroxy-4-androsten-3-one; 5alpha-Pregnan-17alpha-ol-3,20-dione; 5alpha-Pregnane-3alpha,17alpha-diol-20-one

Related pathways
* Steroid biosynthesis
